Phenylacetate degradation in Brevibacterium rongguiense

Class: Aromatic compound metabolism. Proteins placed by automatic annotation (unreviewed entries).

Member: phenylacetate--CoA ligase (EC 6.2.1.30). Genes: paaF (GSY69_07055, A0A6N9H766)
  2-phenylacetate + ATP + CoA = phenylacetyl-CoA + AMP + diphosphate [RHEA:20956]
